# Fatty acid degradation - Sphingobacterium psychroaquaticum
KEGG pathway spsc00071
Organism: Sphingobacterium psychroaquaticum (Prokaryotes > Bacteria > Bacteroidota > Sphingobacterium)
Genes are placed on KEGG's reference pathway by orthology. The organism may not use every step.
Class: Metabolism > Lipid metabolism

[beta-Oxidation (module M00087, partly present)]
1. Palmitoyl-CoA => trans-Hexadec-2-enoyl-CoA. Reaction R01279. No gene is listed for this step.
2. trans-Hexadec-2-enoyl-CoA <=> (S)-3-Hydroxyhexadecanoyl-CoA. (S)-3-Hydroxyhexadecanoyl-CoA <=> trans-Hexadec-2-enoyl-CoA + H2O (R04738, EC 4.2.1.17). Catalysed by 3-hydroxyacyl-CoA dehydrogenase / enoyl-CoA hydratase / 3-hydroxybutyryl-CoA epimerase: E2P86_05385, E2P86_04785.
3. (S)-3-Hydroxyhexadecanoyl-CoA <=> 3-Oxopalmitoyl-CoA. (S)-3-Hydroxyhexadecanoyl-CoA + NAD+ <=> 3-Oxopalmitoyl-CoA + NADH + H+ (R04737, EC 1.1.1.35). Catalysed by 3-hydroxyacyl-CoA dehydrogenase: E2P86_06330; 3-hydroxyacyl-CoA dehydrogenase / enoyl-CoA hydratase / 3-hydroxybutyryl-CoA epimerase: E2P86_05385, E2P86_04785; 3-hydroxyacyl-CoA dehydrogenase: E2P86_00490.
4. 3-Oxopalmitoyl-CoA <=> Tetradecanoyl-CoA + Acetyl-CoA. Tetradecanoyl-CoA + Acetyl-CoA <=> CoA + 3-Oxopalmitoyl-CoA (R03991, EC 2.3.1.16). Catalysed by acetyl-CoA acyltransferase: E2P86_00485.
5. Tetradecanoyl-CoA => trans-Tetradec-2-enoyl-CoA. Reaction R03990. No gene is listed for this step.
6. trans-Tetradec-2-enoyl-CoA <=> (S)-3-Hydroxytetradecanoyl-CoA. (S)-3-Hydroxytetradecanoyl-CoA <=> trans-Tetradec-2-enoyl-CoA + H2O (R04740, EC 4.2.1.17). Catalysed by 3-hydroxyacyl-CoA dehydrogenase / enoyl-CoA hydratase / 3-hydroxybutyryl-CoA epimerase: E2P86_05385, E2P86_04785.
7. (S)-3-Hydroxytetradecanoyl-CoA <=> 3-Oxotetradecanoyl-CoA. (S)-3-Hydroxytetradecanoyl-CoA + NAD+ <=> 3-Oxotetradecanoyl-CoA + NADH (R04739, EC 1.1.1.35). Catalysed by 3-hydroxyacyl-CoA dehydrogenase: E2P86_06330; 3-hydroxyacyl-CoA dehydrogenase / enoyl-CoA hydratase / 3-hydroxybutyryl-CoA epimerase: E2P86_05385, E2P86_04785; 3-hydroxyacyl-CoA dehydrogenase: E2P86_00490.
8. 3-Oxotetradecanoyl-CoA <=> Lauroyl-CoA + Acetyl-CoA. Lauroyl-CoA + Acetyl-CoA <=> CoA + 3-Oxotetradecanoyl-CoA (R03858, EC 2.3.1.16). Catalysed by acetyl-CoA acyltransferase: E2P86_00485.
9. Lauroyl-CoA => 2-trans-Dodecenoyl-CoA. Reaction R03857. No gene is listed for this step.
10. 2-trans-Dodecenoyl-CoA <=> (S)-3-Hydroxydodecanoyl-CoA. (S)-3-Hydroxydodecanoyl-CoA <=> 2-trans-Dodecenoyl-CoA + H2O (R04170, EC 4.2.1.17). Catalysed by 3-hydroxyacyl-CoA dehydrogenase / enoyl-CoA hydratase / 3-hydroxybutyryl-CoA epimerase: E2P86_05385, E2P86_04785.
11. (S)-3-Hydroxydodecanoyl-CoA <=> 3-Oxododecanoyl-CoA. (S)-3-Hydroxydodecanoyl-CoA + NAD+ <=> 3-Oxododecanoyl-CoA + NADH + H+ (R04741, EC 1.1.1.35). Catalysed by 3-hydroxyacyl-CoA dehydrogenase: E2P86_06330; 3-hydroxyacyl-CoA dehydrogenase / enoyl-CoA hydratase / 3-hydroxybutyryl-CoA epimerase: E2P86_05385, E2P86_04785; 3-hydroxyacyl-CoA dehydrogenase: E2P86_00490.
12. 3-Oxododecanoyl-CoA <=> Decanoyl-CoA + Acetyl-CoA. Decanoyl-CoA + Acetyl-CoA <=> CoA + 3-Oxododecanoyl-CoA (R04742, EC 2.3.1.16). Catalysed by acetyl-CoA acyltransferase: E2P86_00485.
13. Decanoyl-CoA => trans-Dec-2-enoyl-CoA. Reaction R04754. No gene is listed for this step.
14. trans-Dec-2-enoyl-CoA <=> (S)-Hydroxydecanoyl-CoA. (S)-Hydroxydecanoyl-CoA <=> trans-Dec-2-enoyl-CoA + H2O (R04744, EC 4.2.1.17). Catalysed by 3-hydroxyacyl-CoA dehydrogenase / enoyl-CoA hydratase / 3-hydroxybutyryl-CoA epimerase: E2P86_05385, E2P86_04785.
15. (S)-Hydroxydecanoyl-CoA <=> 3-Oxodecanoyl-CoA. (S)-Hydroxydecanoyl-CoA + NAD+ <=> 3-Oxodecanoyl-CoA + NADH + H+ (R04743, EC 1.1.1.35). Catalysed by 3-hydroxyacyl-CoA dehydrogenase: E2P86_06330; 3-hydroxyacyl-CoA dehydrogenase: E2P86_00490.
16. 3-Oxodecanoyl-CoA <=> Octanoyl-CoA + Acetyl-CoA. Octanoyl-CoA + Acetyl-CoA <=> CoA + 3-Oxodecanoyl-CoA (R03778, EC 2.3.1.16). Catalysed by acetyl-CoA acyltransferase: E2P86_00485.
17. Octanoyl-CoA => trans-Oct-2-enoyl-CoA. Reaction R03777. No gene is listed for this step.
18. trans-Oct-2-enoyl-CoA <=> (S)-3-Hydroxyoctanoyl-CoA. (S)-3-Hydroxyoctanoyl-CoA <=> trans-Oct-2-enoyl-CoA + H2O (R04746, EC 4.2.1.17). Catalysed by 3-hydroxyacyl-CoA dehydrogenase / enoyl-CoA hydratase / 3-hydroxybutyryl-CoA epimerase: E2P86_05385, E2P86_04785.
19. (S)-3-Hydroxyoctanoyl-CoA <=> 3-Oxooctanoyl-CoA. (S)-3-Hydroxyoctanoyl-CoA + NAD+ <=> 3-Oxooctanoyl-CoA + NADH + H+ (R04745, EC 1.1.1.35). Catalysed by 3-hydroxyacyl-CoA dehydrogenase: E2P86_06330; 3-hydroxyacyl-CoA dehydrogenase / enoyl-CoA hydratase / 3-hydroxybutyryl-CoA epimerase: E2P86_05385, E2P86_04785; 3-hydroxyacyl-CoA dehydrogenase: E2P86_00490.
20. 3-Oxooctanoyl-CoA <=> Hexanoyl-CoA + Acetyl-CoA. Hexanoyl-CoA + Acetyl-CoA <=> CoA + 3-Oxooctanoyl-CoA (R04747, EC 2.3.1.16). Catalysed by acetyl-CoA acyltransferase: E2P86_00485.
21. Hexanoyl-CoA => trans-Hex-2-enoyl-CoA. Reaction R04751. No gene is listed for this step.
22. trans-Hex-2-enoyl-CoA <=> (S)-Hydroxyhexanoyl-CoA. (S)-Hydroxyhexanoyl-CoA <=> trans-Hex-2-enoyl-CoA + H2O (R04749, EC 4.2.1.17). Catalysed by 3-hydroxyacyl-CoA dehydrogenase / enoyl-CoA hydratase / 3-hydroxybutyryl-CoA epimerase: E2P86_05385, E2P86_04785.
23. (S)-Hydroxyhexanoyl-CoA <=> 3-Oxohexanoyl-CoA. (S)-Hydroxyhexanoyl-CoA + NAD+ <=> 3-Oxohexanoyl-CoA + NADH + H+ (R04748, EC 1.1.1.35). Catalysed by 3-hydroxyacyl-CoA dehydrogenase: E2P86_06330; 3-hydroxyacyl-CoA dehydrogenase / enoyl-CoA hydratase / 3-hydroxybutyryl-CoA epimerase: E2P86_05385, E2P86_04785; 3-hydroxyacyl-CoA dehydrogenase: E2P86_00490.
24. 3-Oxohexanoyl-CoA <=> Butanoyl-CoA + Acetyl-CoA. Acetyl-CoA + Butanoyl-CoA <=> CoA + 3-Oxohexanoyl-CoA (R01177, EC 2.3.1.16, 2.3.1.9). Catalysed by acetyl-CoA C-acetyltransferase: E2P86_05430; acetyl-CoA acyltransferase: E2P86_00485.
25. Butanoyl-CoA => Crotonoyl-CoA. Reaction R01175. No gene is listed for this step.
26. Crotonoyl-CoA <=> (S)-3-Hydroxybutanoyl-CoA. (S)-3-Hydroxybutanoyl-CoA <=> Crotonoyl-CoA + H2O (R03026, EC 4.2.1.17). Catalysed by 3-hydroxyacyl-CoA dehydrogenase / enoyl-CoA hydratase / 3-hydroxybutyryl-CoA epimerase: E2P86_05385, E2P86_04785.
27. (S)-3-Hydroxybutanoyl-CoA <=> Acetoacetyl-CoA. (S)-3-Hydroxybutanoyl-CoA + NAD+ <=> Acetoacetyl-CoA + NADH + H+ (R01975, EC 1.1.1.35). Catalysed by 3-hydroxyacyl-CoA dehydrogenase: E2P86_06330; 3-hydroxyacyl-CoA dehydrogenase / enoyl-CoA hydratase / 3-hydroxybutyryl-CoA epimerase: E2P86_05385, E2P86_04785; 3-hydroxyacyl-CoA dehydrogenase: E2P86_00490.
28. Acetoacetyl-CoA <=> Acetyl-CoA. 2 Acetyl-CoA <=> CoA + Acetoacetyl-CoA (R00238, EC 2.3.1.16, 2.3.1.9). Catalysed by acetyl-CoA C-acetyltransferase: E2P86_05430; acetyl-CoA acyltransferase: E2P86_00485.

[Further reactions]
Hexadecanoic acid <=> Palmitoyl-CoA. ATP + Hexadecanoic acid + CoA <=> AMP + Palmitoyl-CoA + Diphosphate (R01280, EC 6.2.1.3). Catalysed by long-chain-fatty-acid---CoA ligase: E2P86_13975.
(S)-3-Hydroxybutanoyl-CoA <=> (R)-3-Hydroxybutanoyl-CoA (R03276, EC 5.1.2.3). Catalysed by 3-hydroxyacyl-CoA dehydrogenase / enoyl-CoA hydratase / 3-hydroxybutyryl-CoA epimerase: E2P86_05385, E2P86_04785.
Glutaryl-CoA => Crotonoyl-CoA. Glutaryl-CoA + FAD <=> FADH2 + Crotonoyl-CoA + CO2 (R02487, EC 1.3.8.6). Catalysed by glutaryl-CoA dehydrogenase: E2P86_15280.
cis,cis-3,6-Dodecadienoyl-CoA <=> trans,cis-Lauro-2,6-dienoyl-CoA (R04756, EC 5.3.3.8). Catalysed by Delta3-Delta2-enoyl-CoA isomerase: E2P86_00845.
Primary alcohol <=> Aldehyde. Primary alcohol + NAD+ <=> Aldehyde + NADH + H+ (R00623, EC 1.1.1.1). Catalysed by alcohol dehydrogenase, propanol-preferring: adhP (E2P86_04480), E2P86_10750.
Aldehyde <=> Fatty acid. Aldehyde + NAD+ + H2O <=> Fatty acid + NADH + H+ (R00631, EC 1.2.1.3). Catalysed by aldehyde dehydrogenase (NAD+): E2P86_05450.

[Modules complete in this genome]
beta-Oxidation, acyl-CoA synthesis (M00086)
